Organism: Gemella haemolysans NCTC10459, genome GCF_900638055.1 (Bacilli); 9 of 18 orthologous groups of one pathway present.

- GpsA, Glycerol-3-phosphate dehydrogenase (COG0240; EC 1.1.1.94): EL214_RS03035 (WP_004264426.1, 337 aa)
- GldA, Glycerol dehydrogenase (COG0371; EC 1.1.1.6): EL214_RS07665 (WP_003144369.1, 358 aa)
- PksG, 3-hydroxy-3-methylglutaryl CoA synthase (COG3425; EC 2.3.3.10): EL214_RS08265 (WP_126512719.1, 389 aa)
- HMG1, Hydroxymethylglutaryl-CoA reductase (COG1257; EC 1.1.1.34): EL214_RS08260 (WP_003144378.1, 422 aa)
- ERG12, Mevalonate kinase (COG1577; EC 2.7.1.36): EL214_RS01275 (WP_003143972.1, 329 aa), EL214_RS01285 (WP_004263551.1, 268 aa)
- MVD1, Mevalonate pyrophosphate decarboxylase (COG3407; EC 4.1.1.33): EL214_RS01280 (WP_003144013.1, 303 aa)
- LldD, Isopentenyl-diphosphate delta-isomerase (COG1304; EC 5.3.3.2): EL214_RS01270 (WP_003144037.1, 316 aa)
- IspA, Geranylgeranyl pyrophosphate synthase (COG0142; EC 2.5.1.10): EL214_RS02005 (WP_004263960.1, 315 aa), EL214_RS04510 (WP_003144876.1, 286 aa)
- IspD, 2-C-methyl-D-erythritol 4-phosphate cytidylyltransferase (COG1211; EC 2.7.7.60): EL214_RS00355 (WP_126512461.1, 235 aa), EL214_RS00500 (WP_003144473.1, 235 aa)
Not found in this genome: GlpA (COG0578), DAK1 (COG2376), ERG8 (COG3890), Idi (COG1443), Dxr (COG0743), IspE (COG1947), IspF (COG0245), IspG (COG0821), IspH (COG0761)

Pathway or system: Isoprenoid biosynthesis.
